A KEGG organism pathway
Organism: Corynebacterium accolens (Prokaryotes > Bacteria > Actinomycetota > Corynebacterium)
Projected from a reference pathway through KEGG orthologs, so not all of it need apply to this organism.

[Interactions and regulation (reference wiring, genes placed by orthology)]
- iscS activates sseA1/sseA2.
- CACC_00750 [moaD] binds moeZ1/moeZ2.
- CACC_00750 [moaD] activates moaE1.
- iscS activates moeZ1/moeZ2.

[Genes]
- mnmA (CACC_05410): tRNA-specific 2-thiouridylase MnmA [K00566; EC 2.8.1.13]
- sseA1 (CACC_03080): Putative thiosulfate sulfurtransferase SseA [K01011; EC 2.8.1.1, 2.8.1.2]
- sseA2 (CACC_10575): 3-mercaptopyruvate sulfurtransferase [K01011; EC 2.8.1.1, 2.8.1.2]
- CACC_05980: sulfur carrier protein [K03154]
- moaE1 (CACC_00735): Molybdopterin synthase catalytic subunit 1 [K03635; EC 2.8.1.12]
- CACC_00750: sulfur-carrier protein [K03636]
- moaC2 (CACC_05250): Cyclic pyranopterin monophosphate synthase accessory protein 2 [K03637; EC 4.6.1.17]
- moaA (CACC_05260): Cyclic pyranopterin monophosphate synthase [K03639; EC 4.1.99.22]
- iscS (CACC_05385): Cysteine desulfurase [K04487; EC 2.8.1.7]
- moeZ1 (CACC_00730): putative adenylyltransferase/sulfurtransferase MoeZ [K21147; EC 2.7.7.80, 2.7.7.-, 2.8.1.11, 2.8.1.-]
- moeZ2 (CACC_05970): putative adenylyltransferase/sulfurtransferase MoeZ [K21147; EC 2.7.7.80, 2.7.7.-, 2.8.1.11, 2.8.1.-]

Name of this pathway: Sulfur relay system - Corynebacterium accolens
KEGG pathway cacc04122
Class: Genetic Information Processing > Folding, sorting and degradation
